Clusters of the STRING functional association network
Organism: Corchorus capsularis

Mixed, incl. Non-specific lipid-transfer protein type 2, and Innate immune response-activating signal transduction: CCACVL1_29707, CCACVL1_25583, CCACVL1_17839, CCACVL1_17731, CCACVL1_13085, CCACVL1_11120, CCACVL1_10276, CCACVL1_07786, CCACVL1_06790, CCACVL1_01168
Mixed, incl. Protein of unknown function (DUF642), and Protein localization to endoplasmic reticulum exit site: CCACVL1_17839, CCACVL1_11120, CCACVL1_10276, CCACVL1_07786, CCACVL1_06790
Mixed, incl. Non-specific lipid-transfer protein type 2, and Innate immune response-activating signal transduction: CCACVL1_29707, CCACVL1_25583, CCACVL1_17731, CCACVL1_13085, CCACVL1_01168
Mixed, incl. Protein BIC, and MORF/ORRM1/DAG-like: CCACVL1_28512, CCACVL1_12028, CCACVL1_10280, CCACVL1_09683, CCACVL1_05929, CCACVL1_01906, CCACVL1_00494
Domain of unknown function DUF4408, and F-box domain: CCACVL1_29272, CCACVL1_15583, CCACVL1_15372, CCACVL1_13045, CCACVL1_06314
Mixed, incl. Protein of unknown function DUF1195, and NusG-like: CCACVL1_26200, CCACVL1_25072, CCACVL1_21098, CCACVL1_07850, CCACVL1_06950
Mixed, incl. Negative regulation of unidimensional cell growth, and Transcription factor PRE: CCACVL1_21564, CCACVL1_19442, CCACVL1_19397, CCACVL1_18300, CCACVL1_16121, CCACVL1_11875, CCACVL1_06791
SNARE associated Golgi protein, and Serine-tRNA ligase, type1: CCACVL1_19043, CCACVL1_15073, CCACVL1_14262, CCACVL1_12963, CCACVL1_08403
Mixed, incl. Glutathione S-transferase, C-terminal domain, and Plant protein of unknown function: CCACVL1_17225, CCACVL1_11626, CCACVL1_10274, CCACVL1_08327, CCACVL1_03999, CCACVL1_02680, CCACVL1_00260
Mixed, incl. Heavy metal-associated isoprenylated plant protein 16/46, and Xylanase inhibitor I-like: CCACVL1_28540, CCACVL1_26712, CCACVL1_19672, CCACVL1_10283, CCACVL1_03718, CCACVL1_01608
Mixed, incl. Protein ROH1-like, and Zinc-binding domain, present in Dystrophin, CREB-binding protein.: CCACVL1_27938, CCACVL1_27775, CCACVL1_27481, CCACVL1_18678, CCACVL1_16477, CCACVL1_16247
Mixed, incl. Protein APEM9, and Domain of unknown function DUF4408: CCACVL1_21377, CCACVL1_12972, CCACVL1_09763, CCACVL1_07267, CCACVL1_01481
Mostly uncharacterized, incl. Protein of unknown function DUF1666, and Phosphatidylserine binding: CCACVL1_26875, CCACVL1_25771, CCACVL1_24037, CCACVL1_21874, CCACVL1_20084, CCACVL1_19419, CCACVL1_17451, CCACVL1_17031, CCACVL1_14479, CCACVL1_14298, CCACVL1_13844, CCACVL1_13801, CCACVL1_12788, CCACVL1_10929, CCACVL1_09687, CCACVL1_09027, CCACVL1_08550, CCACVL1_08178, CCACVL1_07581, CCACVL1_05102, CCACVL1_04340, CCACVL1_02635, CCACVL1_00516
Mostly uncharacterized, incl. Phosphatidylserine binding, and Non-specific lipid-transfer protein type 2: CCACVL1_26875, CCACVL1_25771, CCACVL1_24037, CCACVL1_19419, CCACVL1_17031, CCACVL1_14298, CCACVL1_13801, CCACVL1_09027, CCACVL1_08178, CCACVL1_02635, CCACVL1_00516
Mixed, incl. Non-specific lipid-transfer protein type 2, and Protein of unknown function DUF1666: CCACVL1_25771, CCACVL1_24037, CCACVL1_17031, CCACVL1_13801, CCACVL1_08178, CCACVL1_00516
Mixed, incl. C1 domain, and Diterpenoid catabolic process: CCACVL1_21874, CCACVL1_14479, CCACVL1_13844, CCACVL1_09687, CCACVL1_08550, CCACVL1_04340
Mixed, incl. Wound-induced protein, and Heavy metal binding protein HIPP-like: CCACVL1_25598, CCACVL1_22145, CCACVL1_16650, CCACVL1_15981, CCACVL1_14827, CCACVL1_12764, CCACVL1_11170, CCACVL1_09395, CCACVL1_04992, CCACVL1_03904
Mixed, incl. Wound-induced protein, and Heavy metal binding protein HIPP-like: CCACVL1_25598, CCACVL1_16650, CCACVL1_11170, CCACVL1_09395, CCACVL1_04992
Mixed, incl. Wound-induced protein, and Plant protein of unknown function: CCACVL1_22145, CCACVL1_15981, CCACVL1_14827, CCACVL1_12764, CCACVL1_03904
Mixed, incl. Protein of unknown function DUF1191, and Xylanase inhibitor I-like: CCACVL1_22812, CCACVL1_14085, CCACVL1_10970, CCACVL1_08358, CCACVL1_01033
Mostly uncharacterized, incl. Leucine Rich Repeat, and WEB family: CCACVL1_30405, CCACVL1_28610, CCACVL1_28079, CCACVL1_26660, CCACVL1_26252, CCACVL1_25983, CCACVL1_25467, CCACVL1_24708, CCACVL1_24422, CCACVL1_24285, CCACVL1_24074, CCACVL1_23034, CCACVL1_19767, CCACVL1_18431, CCACVL1_18433, CCACVL1_16478, CCACVL1_16246, CCACVL1_15376, CCACVL1_14963, CCACVL1_13997, CCACVL1_13050, CCACVL1_13046, CCACVL1_08473, CCACVL1_08220, CCACVL1_06742, CCACVL1_06231, CCACVL1_05962, CCACVL1_05660, CCACVL1_02220
Mostly uncharacterized, incl. WEB family, and P21-Rho-binding domain: CCACVL1_30405, CCACVL1_28079, CCACVL1_26660, CCACVL1_26252, CCACVL1_24708, CCACVL1_24422, CCACVL1_24285, CCACVL1_24074, CCACVL1_23034, CCACVL1_19767, CCACVL1_18431, CCACVL1_18433, CCACVL1_16246, CCACVL1_13997, CCACVL1_13050, CCACVL1_13046, CCACVL1_05962
Mixed, incl. WEB family, and P21-Rho-binding domain: CCACVL1_30405, CCACVL1_28079, CCACVL1_26660, CCACVL1_26252, CCACVL1_24422, CCACVL1_24074, CCACVL1_19767, CCACVL1_18433, CCACVL1_16246, CCACVL1_13997, CCACVL1_13046
Mixed, incl. P21-Rho-binding domain, and WEB family: CCACVL1_28079, CCACVL1_26660, CCACVL1_26252, CCACVL1_24422, CCACVL1_13997
Mixed, incl. Response to potassium ion, and WEB family: CCACVL1_30405, CCACVL1_24074, CCACVL1_19767, CCACVL1_16246, CCACVL1_13046
Mixed, incl. Amino acid homeostasis, and Cytochrome b6f complex assembly: CCACVL1_24708, CCACVL1_24285, CCACVL1_23034, CCACVL1_18431, CCACVL1_13050, CCACVL1_05962
Mostly uncharacterized, incl. Transcription factor IBH1-like, bHLH domain, and Transcription factor PRE: CCACVL1_28610, CCACVL1_25467, CCACVL1_16478, CCACVL1_15376, CCACVL1_14963, CCACVL1_08473, CCACVL1_08220, CCACVL1_06742, CCACVL1_06231, CCACVL1_05660, CCACVL1_02220
Mixed, incl. Transcription factor IBH1-like, bHLH domain, and Transcription factor PRE: CCACVL1_28610, CCACVL1_25467, CCACVL1_16478, CCACVL1_15376, CCACVL1_06231, CCACVL1_02220
Mixed, incl. XH domain, and FBD: CCACVL1_25153, CCACVL1_16379, CCACVL1_14598, CCACVL1_09517, CCACVL1_05930
Mixed, incl. Phosphatidylserine binding, and Protein BIG GRAIN 1-like: CCACVL1_28142, CCACVL1_25463, CCACVL1_24999, CCACVL1_24751, CCACVL1_18758, CCACVL1_15189, CCACVL1_15175, CCACVL1_13231
Mixed, incl. GTP binding domain, and RNA pseudouridylate synthase: CCACVL1_29140, CCACVL1_28904, CCACVL1_28244, CCACVL1_27262, CCACVL1_26642, CCACVL1_26553, CCACVL1_26436, CCACVL1_26218, CCACVL1_26143, CCACVL1_25901, CCACVL1_24170, CCACVL1_24191, CCACVL1_24002, CCACVL1_23239, CCACVL1_23191, CCACVL1_22763, CCACVL1_21645, CCACVL1_20707, CCACVL1_20601, CCACVL1_20010, CCACVL1_19891, CCACVL1_19033, CCACVL1_18380, CCACVL1_18239, CCACVL1_18154, CCACVL1_18156, CCACVL1_18192, CCACVL1_17027, CCACVL1_16040, CCACVL1_15941, CCACVL1_15445, CCACVL1_14836, CCACVL1_13195, CCACVL1_13190, CCACVL1_12881, CCACVL1_12311, CCACVL1_12309, CCACVL1_11796, CCACVL1_11637, CCACVL1_11426, CCACVL1_09661, CCACVL1_09113, CCACVL1_08985, CCACVL1_08800, CCACVL1_04955, CCACVL1_04954, CCACVL1_03818, CCACVL1_01786, CCACVL1_01550, CCACVL1_01099, CCACVL1_00268, CCACVL1_00022
RNA pseudouridylate synthase, and GTP binding domain: CCACVL1_29140, CCACVL1_27262, CCACVL1_26642, CCACVL1_26553, CCACVL1_26143, CCACVL1_24170, CCACVL1_23191, CCACVL1_20010, CCACVL1_18380, CCACVL1_18239, CCACVL1_18154, CCACVL1_18156, CCACVL1_18192, CCACVL1_17027, CCACVL1_15941, CCACVL1_15445, CCACVL1_14836, CCACVL1_13195, CCACVL1_11796, CCACVL1_11637, CCACVL1_09661, CCACVL1_09113, CCACVL1_08985, CCACVL1_08800, CCACVL1_04955, CCACVL1_04954, CCACVL1_03818, CCACVL1_01550, CCACVL1_00268, CCACVL1_00022
Mixed, incl. Pentatricopeptide repeat-containing protein THA8L-like, and NFD6/NOXY2-like: CCACVL1_30684, CCACVL1_27508, CCACVL1_24705, CCACVL1_22347, CCACVL1_16608, CCACVL1_08033
Mixed, incl. RNA pseudouridylate synthase, and SpoU rRNA Methylase family: CCACVL1_29140, CCACVL1_27262, CCACVL1_26642, CCACVL1_26553, CCACVL1_24170, CCACVL1_23191, CCACVL1_18239, CCACVL1_18154, CCACVL1_18156, CCACVL1_18192, CCACVL1_17027, CCACVL1_15941, CCACVL1_15445, CCACVL1_11796, CCACVL1_11637, CCACVL1_09661, CCACVL1_09113, CCACVL1_08985, CCACVL1_08800, CCACVL1_04955, CCACVL1_04954, CCACVL1_03818, CCACVL1_01550, CCACVL1_00268, CCACVL1_00022
Mostly uncharacterized, incl. DUF761-associated sequence motif , and Protein polymerization: CCACVL1_30003, CCACVL1_26352, CCACVL1_26266, CCACVL1_26036, CCACVL1_21939, CCACVL1_21568, CCACVL1_20695, CCACVL1_20694, CCACVL1_20311, CCACVL1_19923, CCACVL1_19467, CCACVL1_18375, CCACVL1_16882, CCACVL1_16599, CCACVL1_15717, CCACVL1_14443, CCACVL1_14161, CCACVL1_13709, CCACVL1_13560, CCACVL1_12184, CCACVL1_11720, CCACVL1_10811, CCACVL1_10387, CCACVL1_09647, CCACVL1_09037, CCACVL1_08613, CCACVL1_06853, CCACVL1_05705, CCACVL1_05519, CCACVL1_05275, CCACVL1_04942, CCACVL1_03788, CCACVL1_02105, CCACVL1_02001, CCACVL1_01913, CCACVL1_01879, CCACVL1_00866, CCACVL1_00040
Mostly uncharacterized, incl. DUF761-associated sequence motif , and Protein polymerization: CCACVL1_30003, CCACVL1_26266, CCACVL1_26036, CCACVL1_21939, CCACVL1_20694, CCACVL1_20311, CCACVL1_19923, CCACVL1_19467, CCACVL1_18375, CCACVL1_16882, CCACVL1_15717, CCACVL1_14443, CCACVL1_14161, CCACVL1_13560, CCACVL1_12184, CCACVL1_11720, CCACVL1_10811, CCACVL1_10387, CCACVL1_09647, CCACVL1_09037, CCACVL1_06853, CCACVL1_05519, CCACVL1_05275, CCACVL1_04942, CCACVL1_03788, CCACVL1_02105, CCACVL1_02001, CCACVL1_01913, CCACVL1_01879, CCACVL1_00866, CCACVL1_00040
Mostly uncharacterized, incl. Protein BREVIS RADIX-like, and IRK-interacting protein-like: CCACVL1_30003, CCACVL1_26036, CCACVL1_20694, CCACVL1_19923, CCACVL1_19467, CCACVL1_15717, CCACVL1_13560, CCACVL1_05519, CCACVL1_03788, CCACVL1_02105, CCACVL1_02001, CCACVL1_00866, CCACVL1_00040
Mixed, incl. 3-deoxy-7-phosphoheptulonate synthase activity, and Wall-associated receptor kinase, C-terminal: CCACVL1_26036, CCACVL1_19467, CCACVL1_15717, CCACVL1_05519, CCACVL1_00866, CCACVL1_00040
Mixed, incl. Protein BREVIS RADIX-like, and IRK-interacting protein-like: CCACVL1_30003, CCACVL1_20694, CCACVL1_03788, CCACVL1_02105, CCACVL1_02001
Mixed, incl. Enzyme-directed rRNA pseudouridine synthesis, and SpoU rRNA Methylase family: CCACVL1_27262, CCACVL1_26642, CCACVL1_26553, CCACVL1_24170, CCACVL1_23191, CCACVL1_18239, CCACVL1_18154, CCACVL1_17027, CCACVL1_15941, CCACVL1_11796, CCACVL1_11637, CCACVL1_09661, CCACVL1_09113, CCACVL1_08985, CCACVL1_08800, CCACVL1_04955, CCACVL1_04954, CCACVL1_03818, CCACVL1_00268, CCACVL1_00022
